Gut microbiome atlas model msp_0009: Aminobenzoate degradation
Organism: [Clostridium] bolteae (metagenomic species pangenome msp_0009)
5 reactions.
The model file names no subsystems; reactions are grouped by the subsystem or pathway that their identifiers have in BiGG, VMH, KEGG or MetaCyc, so a group may be only a fragment of its pathway.

reaction | equation | compartment | EC | gene rule | PMID
4-Hydroxybenzoate carboxy-lyase | H+ + 4-Hydroxybenzoate => CO2 + Phenol | cytosol | 4.1.1.61 | - | -
Benzoyl phosphate phosphohydrolase | H2O + Benzoyl phosphate => Phosphate + 2 H+ + Benzoate | cytosol | 3.6.1.7 | - | -
Nitrile aminohydrolase | 2 H2O + Cyanobenzene <=> NH3 + Benzoate | cytosol | 3.5.5.1 | - | -
NADPH:p-benzoquinone oxidoreductase | NADPH + H+ + Chinone => NADP + Quinol | cytosol | 1.6.5.6, 1.6.5.2 | - | -
Acylamide aminohydrolase | H2O + Benzamide => NH3 + Benzoate | cytosol | 3.5.1.4 | - | -